Pyruvate metabolism in Citrobacter amalonaticus YG8
Subsystem of AGORA2 Citrobacter amalonaticus YG8, a genome-scale metabolic model of Citrobacter amalonaticus YG8, version 2.01. It holds 24 reactions and 37 genes.

1. 2-Oxogluterate synthase (AKGS), EC 1.2.4.2, 1.8.1.4, 2.3.1.61
   Carbon dioxide + Nicotinamide adenine dinucleotide - reduced + Succinyl-CoA → 2-Oxoglutarate + Coenzyme A + Nicotinamide adenine dinucleotide  (cytosol)
   Genes: Citrobacter_amalonaticus_YG8__.RAST.CDS.3903 or Citrobacter_amalonaticus_YG8__.RAST.CDS.3904

2. alcohol dehydrogenase (glycerol) (ALCD19), EC 1.1.1.1
   D-Glyceraldehyde + proton + Nicotinamide adenine dinucleotide - reduced ⇌ Glycerol + Nicotinamide adenine dinucleotide  (cytosol)
   Genes: Citrobacter_amalonaticus_YG8__.RAST.CDS.789 or Citrobacter_amalonaticus_YG8__.RAST.CDS.2469 or Citrobacter_amalonaticus_YG8__.RAST.CDS.1842

3. Lactaldehyde Dehydrogenase (LCADi), EC 1.2.1.22
   Water + (S)-lactaldehyde + Nicotinamide adenine dinucleotide → 2 proton + L-lactate + Nicotinamide adenine dinucleotide - reduced  (cytosol)
   Genes: Citrobacter_amalonaticus_YG8__.RAST.CDS.1843 or Citrobacter_amalonaticus_YG8__.RAST.CDS.1214 or Citrobacter_amalonaticus_YG8__.RAST.CDS.655

4. L-Lactate dehydrogenase, irreversible (L_LACD)
   2 Ferricytochrome c + L-lactate → 2 Ferrocytochrome C + 2 proton + Pyruvate  (cytosol)
   Genes: Citrobacter_amalonaticus_YG8__.RAST.CDS.1829

5. D-Lactate Dehydrogenase (LDH_D), EC 1.1.1.28
   D-lactate + Nicotinamide adenine dinucleotide ⇌ proton + Nicotinamide adenine dinucleotide - reduced + Pyruvate  (cytosol)
   Genes: Citrobacter_amalonaticus_YG8__.RAST.CDS.4465 or Citrobacter_amalonaticus_YG8__.RAST.CDS.666

6. pyruvate formate lyase (PFL), EC 2.3.1.54
   Coenzyme A + Pyruvate → Acetyl-CoA + Formate  (cytosol)
   Genes: (Citrobacter_amalonaticus_YG8__.RAST.CDS.1432 or Citrobacter_amalonaticus_YG8__.RAST.CDS.4105 or Citrobacter_amalonaticus_YG8__.RAST.CDS.4027 or Citrobacter_amalonaticus_YG8__.RAST.CDS.3126 or Citrobacter_amalonaticus_YG8__.RAST.CDS.1154) or (Citrobacter_amalonaticus_YG8__.RAST.CDS.1153 or Citrobacter_amalonaticus_YG8__.RAST.CDS.4028 or Citrobacter_amalonaticus_YG8__.RAST.CDS.4104)

7. acetaldehyde dehydrogenase (acetylating) (ACALD), EC 1.2.1.10
   Acetaldehyde + Coenzyme A + Nicotinamide adenine dinucleotide ⇌ Acetyl-CoA + proton + Nicotinamide adenine dinucleotide - reduced  (cytosol)
   Genes: Citrobacter_amalonaticus_YG8__.RAST.CDS.2953 or Citrobacter_amalonaticus_YG8__.RAST.CDS.789

8. Acetyl-CoA:carbon-dioxide ligase (ADP-forming) (ACCOACL), EC 6.4.1.2
   Acetyl-CoA + Carboxybiotin-carboxyl-carrier protein → Holocarboxylase (biotin covalent bound to Lys residue of apoC) + Malonyl-CoA  (cytosol)
   Genes: Citrobacter_amalonaticus_YG8__.RAST.CDS.3251 and Citrobacter_amalonaticus_YG8__.RAST.CDS.4654

9. Pyruvate-flavodoxin oxidoreductase (EC 1.2.7.-) (POR4), EC 1.2.7.1
   Acetyl-CoA + Carbon dioxide + Reduced ferredoxin ⇌ Coenzyme A + Oxidized ferredoxin + proton + Pyruvate  (cytosol)
   Genes: Citrobacter_amalonaticus_YG8__.RAST.CDS.670

10. pyruvate oxidase (POX), EC 1.2.2.2
   Water + Pyruvate + Ubiquinone-8 → Acetate + Carbon dioxide + Ubiquinol-8  (cytosol)
   Genes: Citrobacter_amalonaticus_YG8__.RAST.CDS.4074

11. acetate kinase (ACKr), EC 2.7.2.1
   Acetate + ATP ⇌ Acetyl phosphate + ADP  (cytosol)
   Genes: Citrobacter_amalonaticus_YG8__.RAST.CDS.1431 or Citrobacter_amalonaticus_YG8__.RAST.CDS.4632

12. acylphosphatase (2) (ACYP_2), EC 3.6.1.7
   Acetyl phosphate + Water → Acetate + proton + hydrogenphosphate  (cytosol)
   Genes: Citrobacter_amalonaticus_YG8__.RAST.CDS.4163

13. phosphotransacetylase (PTAr), EC 2.3.1.8
   Acetyl-CoA + hydrogenphosphate ⇌ Acetyl phosphate + Coenzyme A  (cytosol)
   Genes: Citrobacter_amalonaticus_YG8__.RAST.CDS.4633

14. pyruvate decarboxylase (PYRDC), EC 4.1.1.1
   proton + Pyruvate → Acetaldehyde + Carbon dioxide  (cytosol)
   Genes: Citrobacter_amalonaticus_YG8__.RAST.CDS.4791

15. L-Lactate dehydrogenase (ubiquinone) (L_LACD2), EC 1.1.2.3
   L-lactate + Ubiquinone-8 → Pyruvate + Ubiquinol-8  (cytosol)
   Genes: Citrobacter_amalonaticus_YG8__.RAST.CDS.1829

16. L-Lactate dehydrogenase (menaquinone) (L_LACD3), EC 1.1.2.3
   L-lactate + Menaquinone 8 → Menaquinol 8 + Pyruvate  (cytosol)
   Genes: Citrobacter_amalonaticus_YG8__.RAST.CDS.1829

17. Malic Enzyme (NADP) (ME2), EC 1.1.1.40
   L-malate + Nicotinamide adenine dinucleotide phosphate → Carbon dioxide + Nicotinamide adenine dinucleotide phosphate - reduced + Pyruvate  (cytosol)
   Genes: Citrobacter_amalonaticus_YG8__.RAST.CDS.2961

18. phosphoenolpyruvate carboxylase, reversible (PPCr), EC 4.1.1.31
   proton + Oxaloacetate + hydrogenphosphate ⇌ Carbon dioxide + Water + Phosphoenolpyruvate  (cytosol)
   Genes: Citrobacter_amalonaticus_YG8__.RAST.CDS.1149

19. Dihydroxyacetone phosphotransferase (DHAPT), EC 2.7.1.121
   glycerone + Phosphoenolpyruvate → Dihydroxyacetone phosphate + Pyruvate  (cytosol)
   Genes: Citrobacter_amalonaticus_YG8__.RAST.CDS.847 or Citrobacter_amalonaticus_YG8__.RAST.CDS.847 or Citrobacter_amalonaticus_YG8__.RAST.CDS.847 or Citrobacter_amalonaticus_YG8__.RAST.CDS.846 or Citrobacter_amalonaticus_YG8__.RAST.CDS.847 or Citrobacter_amalonaticus_YG8__.RAST.CDS.845

20. Methylglyoxal Synthase (MGSA), EC 4.2.3.3
   Dihydroxyacetone phosphate → methylglyoxal + hydrogenphosphate  (cytosol)
   Genes: Citrobacter_amalonaticus_YG8__.RAST.CDS.4158

21. Lactoylglutathione Lyase (LGTHL), EC 4.4.1.5
   Reduced glutathione + methylglyoxal → (R)-S-lactoylglutathionate(1-)  (cytosol)
   Genes: Citrobacter_amalonaticus_YG8__.RAST.CDS.167

22. Hydroxyacylglutathione Hydrolase (GLYOX), EC 3.1.2.6
   Water + (R)-S-lactoylglutathionate(1-) → Reduced glutathione + proton + D-lactate  (cytosol)
   Genes: Citrobacter_amalonaticus_YG8__.RAST.CDS.2873

23. D-Lactate dehydrogenase irreversible (D_LACD), EC 1.1.2.4, 1.1.2.5
   2 Ferricytochrome c + D-lactate → 2 Ferrocytochrome C + 2 proton + Pyruvate  (cytosol)
   Genes: Citrobacter_amalonaticus_YG8__.RAST.CDS.4465 or Citrobacter_amalonaticus_YG8__.RAST.CDS.666

24. D-lactate dehydrogenase (LDH_D2), EC 1.1.2.4
   D-lactate + Ubiquinone-8 → Pyruvate + Ubiquinol-8  (cytosol)
   Genes: Citrobacter_amalonaticus_YG8__.RAST.CDS.666 or Citrobacter_amalonaticus_YG8__.RAST.CDS.4465

Genes: Citrobacter_amalonaticus_YG8__.RAST.CDS.2953, Citrobacter_amalonaticus_YG8__.RAST.CDS.789, Citrobacter_amalonaticus_YG8__.RAST.CDS.3251, Citrobacter_amalonaticus_YG8__.RAST.CDS.4654, Citrobacter_amalonaticus_YG8__.RAST.CDS.1431, Citrobacter_amalonaticus_YG8__.RAST.CDS.4632, Citrobacter_amalonaticus_YG8__.RAST.CDS.4163, Citrobacter_amalonaticus_YG8__.RAST.CDS.3903, Citrobacter_amalonaticus_YG8__.RAST.CDS.3904, Citrobacter_amalonaticus_YG8__.RAST.CDS.2469, Citrobacter_amalonaticus_YG8__.RAST.CDS.1842, Citrobacter_amalonaticus_YG8__.RAST.CDS.847, Citrobacter_amalonaticus_YG8__.RAST.CDS.846, Citrobacter_amalonaticus_YG8__.RAST.CDS.845, Citrobacter_amalonaticus_YG8__.RAST.CDS.4465, Citrobacter_amalonaticus_YG8__.RAST.CDS.666, Citrobacter_amalonaticus_YG8__.RAST.CDS.2873, Citrobacter_amalonaticus_YG8__.RAST.CDS.1843, Citrobacter_amalonaticus_YG8__.RAST.CDS.1214, Citrobacter_amalonaticus_YG8__.RAST.CDS.655, Citrobacter_amalonaticus_YG8__.RAST.CDS.167, Citrobacter_amalonaticus_YG8__.RAST.CDS.1829, Citrobacter_amalonaticus_YG8__.RAST.CDS.2961, Citrobacter_amalonaticus_YG8__.RAST.CDS.4158, Citrobacter_amalonaticus_YG8__.RAST.CDS.1432, Citrobacter_amalonaticus_YG8__.RAST.CDS.4105, Citrobacter_amalonaticus_YG8__.RAST.CDS.4027, Citrobacter_amalonaticus_YG8__.RAST.CDS.3126, Citrobacter_amalonaticus_YG8__.RAST.CDS.1154, Citrobacter_amalonaticus_YG8__.RAST.CDS.1153, Citrobacter_amalonaticus_YG8__.RAST.CDS.4028, Citrobacter_amalonaticus_YG8__.RAST.CDS.4104, Citrobacter_amalonaticus_YG8__.RAST.CDS.670, Citrobacter_amalonaticus_YG8__.RAST.CDS.4074, Citrobacter_amalonaticus_YG8__.RAST.CDS.1149, Citrobacter_amalonaticus_YG8__.RAST.CDS.4633, Citrobacter_amalonaticus_YG8__.RAST.CDS.4791